Organism: Prauserella marina DSM 45268, genome GCF_002240355.1 (Actinomycetota); 5 of 5 orthologous groups of one pathway present.

- GcvP1, Glycine cleavage system protein P (pyridoxal-binding), N-terminal domain (COG0403; EC 1.4.4.2): BAY61_RS09335 (WP_091795127.1, 957 aa)
- GcvP2, Glycine cleavage system protein P (pyridoxal-binding), C-terminal domain (COG1003; EC 1.4.4.2): BAY61_RS09335 (WP_091795127.1, 957 aa)
- GcvT, Glycine cleavage system protein T (aminomethyltransferase) (COG0404; EC 2.1.2.10): BAY61_RS09340 (WP_091795130.1, 360 aa), BAY61_RS26355 (WP_091809325.1, 816 aa)
- GcvH, Glycine cleavage system protein H (lipoate-binding) (COG0509): BAY61_RS09345 (WP_091795133.1, 124 aa), BAY61_RS17340 (WP_091808575.1, 127 aa)
- Lpd, Dihydrolipoyl dehydrogenase (COG1249; EC 1.8.1.4): BAY61_RS03690 (WP_091810544.1, 466 aa), BAY61_RS07225 (WP_091800151.1, 469 aa), BAY61_RS07330 (WP_091800184.1, 463 aa), BAY61_RS07510 (WP_091800261.1, 457 aa), BAY61_RS08195 (WP_091800622.1, 466 aa), BAY61_RS14675 (WP_091798344.1, 493 aa)

Pathway or system: Glycine cleavage.
